L-asparagine biosynthesis II

Organism: Oryza meridionalis
Source: OmeridionalisCyc enzyme list, placed on PMN pathways by enzyme name (computationally predicted pathway/genome database)

Steps:
1. ATP + L-aspartate + ammonium => diphosphate + AMP + L-asparagine + H+ (EC 6.3.1.1; ASNSYNA-RXN)
   enzyme: asparagine synthetase, encoded by OMERI12G11600, OMERI06G11810, OMERI03G12590

Genes (3): OMERI12G11600, OMERI06G11810, OMERI03G12590

Identifier: ASPARAGINESYN-PWY
Synonyms: L-asparagine - L-aspartate pathway
Pathway class: L-asparagine Biosynthesis
Part of: superpathway of L-asparagine biosynthesis
Evidence in the reference record: experimental
